EMBL GEMs Actinokineospora terrae DSM 44260: genome-scale metabolic model of Actinokineospora terrae DSM 44260
Built automatically with CarveMe from the RefSeq genome (Machado et al. 2018, PMID 30192979).

The model has 1592 reactions, 1146 metabolites and 925 genes. Metabolites by compartment: cytosol 828, periplasm 161, extracellular space 157.
The model file names no subsystems; reactions are grouped by the subsystem or pathway that their identifiers have in BiGG, VMH, KEGG or MetaCyc, so a group may be only a fragment of its pathway.

Subsystems (reactions, genes):
- Exchange and demand reactions: 160, 0
- Cofactor and Prosthetic Group Biosynthesis: 126, 126
- Transport, Inner Membrane: 117, 62
- Nucleotide Salvage Pathway: 104, 63
- Cell Envelope Biosynthesis: 99, 52
- Alternate Carbon Metabolism: 85, 89
- Glycerophospholipid metabolism: 78, 21
- Transport: 78, 47
- Transport, Outer Membrane Porin: 53, 1
- Membrane Lipid Metabolism: 51, 34
- Arginine and proline metabolism: 35, 37
- Transport, extracellular: 28, 15
- Inorganic Ion Transport and Metabolism: 27, 15
- Purine and Pyrimidine Biosynthesis: 23, 24
- Reactions with no subsystem: 23, 16
- Tyrosine, Tryptophan, and Phenylalanine Metabolism: 22, 28
- Glycolysis / Gluconeogenesis: 21, 35
- PHAs Metabolism: 20, 3
- Valine, leucine, and isoleucine metabolism: 19, 15
- Histidine metabolism: 16, 17
- Methionine Metabolism: 15, 16
- Folate Metabolism: 15, 12
- Murein Recycling: 14, 12
- Transport, Outer Membrane: 13, 1
- Pyruvate metabolism: 13, 12
- Carbohydrates and related molecules: 13, 8
- Threonine and Lysine Metabolism: 13, 24
- Oxidative Phosphorylation: 13, 25
- Citric Acid Cycle: 12, 21
- Cysteine Metabolism: 11, 21
- Pentose phosphate pathway: 11, 10
- Membrane Metabolism: 10, 4
- Fatty Acid Metabolism: 10, 6
- Glycine and Serine Metabolism: 9, 15
- Alanine and Aspartate Metabolism: 8, 11
- Redox Metabolism: 8, 7
- Murein Biosynthesis: 8, 6
- Aromatic Compounds Degradation, B Ketoadipate pathway: 7, 8
- Aromatic Compound degradation: 7, 7
- Vitamins and Cofactor Biosynthesis: 7, 5
- Phosphate and sulfur: 7, 1
- Lysine metabolism: 6, 4
- Fatty acid activation: 6, 7
- Lipids: 5, 4
- Nitrogen metabolism: 5, 3
- Methylglyoxal Metabolism: 5, 8
- Polyprenyl Metabolism: 5, 2
- Valine, leucine and isoleucine degradation: 5, 4
- Anaplerotic Reactions: 5, 7
- TCA cycle: 4, 8
- Amino Acid Metabolism: 4, 7
- Sulfur metabolism: 4, 3
- Amino acids and related molecules: 4, 4
- Glutamate metabolism: 4, 5
- Glycine, serine, alanine, and threonine metabolism: 4, 4
- Lipopolysaccharide Biosynthesis / Recycling: 4, 0
- 1 2 Propanediol Catabolism: 3, 1
- Aromatic Acid Breakdown: 3, 2
- Tyrosine metabolism: 3, 3
- Fatty Acid Degradation: 3, 7
- Propanoate metabolism: 3, 9
- Butanoate metabolism: 3, 3
- Nucleotide Metabolism: 3, 3
- Nucleotides: 3, 2
- Other Amino Acid Metabolism: 3, 5
- 4 hydroxyphenylacetate catabolism: 3, 3
- Pyrimidine metabolism: 3, 2
- Membrane bioenergetics: 3, 1
- Central Metabolism: 3, 6
- Galactose metabolism: 3, 1
- Glyoxylate and dicarboxylate metabolism: 3, 4
- Purine synthesis: 2, 1
- Glycerolipid metabolism: 2, 3
- Glycine, serine and threonine metabolism: 2, 2
- Folate biosynthesis: 2, 1
- Riboflavin metabolism: 2, 2
- Energy Metabolism: 2, 3
- Respiratory chain: 2, 2
- Fructose and mannose metabolism: 2, 4
- Glyoxylate Metabolism: 2, 1
- Putative Transporters: 2, 1
- Channel-type facilitator: 2, 2
- Starch and sucrose metabolism: 2, 2
- Sugar Metabolism: 2, 2
- NAD Metabolism: 2, 1
- Biomass and maintenance functions: 2, 3
- Gluconeogenesis: 2, 3
- Respiration: 2, 2
- Cofactor Metabolism: 2, 2
- Benzoate degradation: 1, 2
- Aminosugars metabolism: 1, 1
- Transport of unknown mechanism: 1, 0
- Thiamine metabolism: 1, 1
- IMP Biosynthesis: 1, 3
- Ubiquinone Biosynthesis: 1, 1
- Starch metabolism: 1, 1
- ATP-driven transport: 1, 3
- Alternate Carbon and Nitrogen source, Amines and Polyamines Metabolism: 1, 1
- UTP/CTP de novo Synthesis: 1, 1
- Phenylacetyl-CoA pathway: 1, 4
- Methane metabolism: 1, 2
- One carbon pool by folate: 1, 1
- Glycogen Metabolism: 1, 1
- Calvin cycle/Pentose phosphate pathway: 1, 1
- Terpenoid backbone biosynthesis: 1, 1
- Inositol phosphate metabolism: 1, 1
- Inositol Metabolism: 1, 1
- Nicotinate and nicotinamide metabolism: 1, 1
- Purine metabolism: 1, 1
- Other: 1, 0
- Phenylalanine metabolism: 1, 5
- CoA Biosynthesis: 1, 1
- Vitamin B6 metabolism: 1, 2
- Pyridoxine Metabolism: 1, 1
- Secondary transporters: 1, 0
- Alanine, aspartate and glutamate metabolism: 1, 1
- Oxidoreduction of electron transfer metabolites: 1, 1
- Cofactor and Prosthetic Group Metabolism: 1, 3
- Tryptophan metabolism: 1, 4
- Aminosugar metabolism: 1, 3
- Nucleotides and nucleic acids: 1, 0

Biomass reaction Biomass reaction: 0.000215957 10-Formyltetrahydrofolate + 0.497466 L-Alanine + 0.000215957 S-Adenosyl-L-methionine + 0.286451 L-Arginine + 0.233442 L-Asparagine + 0.233442 L-Aspartate + 52.4155 ATP + 0.00504062 Calcium + 0.00504062 Chloride + 0.000557809 Coenzyme A + 9.68419e-05 Co2+ + 0.129292 CTP + 0.000686609 Cu2+ + 0.0886878 L-Cysteine + 0.0253397 DATP + 0.0261638 DCTP + 0.0261638 DGTP + 0.0253397 DTTP + 0.000215957 Flavin adenine dinucleotide oxidized + 0.00650293 Fe2+ + 0.00756142 Fe3+ + 0.254849 L-Glutamine + 0.254849 L-Glutamate + 0.59329 Glycine + 0.208303 GTP + 47.0666 H2O + 0.0917461 L-Histidine + 0.281354 L-Isoleucine + 0.189029 Potassium + 0.436303 L-Leucine + 0.332324 L-Lysine + 0.148832 L-Methionine + 0.00840103 Magnesium + 0.000215957 5,10-Methylenetetrahydrofolate + 0.000669178 Mn2+ + 9.68419e-05 Menaquinol 8 + 0.00177318 Nicotinamide adenine dinucleotide + 0.000432883 Nicotinamide adenine dinucleotide phosphate + 0.179414 L-Phenylalanine + 0.214074 L-Proline + 0.000215957 Pyridoxal 5'-phosphate + 0.000215957 Riboflavin + 0.208977 L-Serine + 0.004201 Sulfate + 0.000215957 5,6,7,8-Tetrahydrofolate + 0.000215957 Thiamine diphosphate + 0.245675 L-Threonine + 0.0550478 L-Tryptophan + 0.133541 L-Tyrosine + 0.0968419 Undecaprenyl-diphospho-N-acetylmuramoyl-(N-acetylglucosamine)-L-ala-D-glu-meso-2,6-diaminopimeloyl-D-ala-D-ala + 0.139553 UTP + 0.409798 L-Valine + 0.000330231 Zinc => 52.2462 ADP + 52.2462 H+ + 52.242 Phosphate + 0.749462 Diphosphate